Organism: Sodiomyces alkalinus F11. Proteins placed by automatic annotation (unreviewed entries).

Other members. Genes: SODALDRAFT_331562 (A0A3N2PIU1), SODALDRAFT_329572 (A0A3N2PJM1), SODALDRAFT_328875 (A0A3N2PLW7), SODALDRAFT_316164 (A0A3N2PNC1), SODALDRAFT_315054 (A0A3N2PP68), SODALDRAFT_282554 (A0A3N2PPF8), SODALDRAFT_345813 (A0A3N2PPM0), SODALDRAFT_183315 (A0A3N2PUK1), SODALDRAFT_333119 (A0A3N2PVZ6), SODALDRAFT_344619 (A0A3N2PWE9), SODALDRAFT_293611 (A0A3N2PZM2), SODALDRAFT_377907 (A0A3N2Q007), SODALDRAFT_330492 (A0A3N2Q1W9), SODALDRAFT_347439 (A0A3N2Q6N9), SODALDRAFT_326999 (A0A3N2Q886)

Pathway: glycosylphosphatidylinositol-anchor biosynthesis (glycolipid biosynthesis) in Sodiomyces alkalinus F11.
